External stimuli response > pathogen > pattern-triggered immunity (PTI) network > bacterial elicitor response
Gossypium hirsutum, MapMan bin assignment (PLAZA 5.0)

Identifier: 26.9.1.1
Parent bin: External stimuli response > pathogen > pattern-triggered immunity (PTI) network
Child terms with annotated genes: External stimuli response > pathogen > pattern-triggered immunity (PTI) network > bacterial elicitor response > FLS2-BAK1 flagellin receptor complex (24); External stimuli response > pathogen > pattern-triggered immunity (PTI) network > bacterial elicitor response > protein kinase (BSK1) (7); External stimuli response > pathogen > pattern-triggered immunity (PTI) network > bacterial elicitor response > protein kinase (PCRK) (12)

External stimuli response > pathogen > pattern-triggered immunity (PTI) network > bacterial elicitor response > FLS2-BAK1 flagellin receptor complex (24):
- Gohir.A03G042231
- Gohir.A03G171900
- Gohir.A04G112500
- Gohir.A04G112600
- Gohir.A05G095400
- Gohir.A05G349200
- Gohir.A06G109300
- Gohir.A06G136500
- Gohir.A09G155800
- Gohir.A10G219900
- Gohir.A13G227264
- Gohir.D01G211700
- Gohir.D02G195200
- Gohir.D03G125400
- Gohir.D04G063300
- Gohir.D04G153700
- Gohir.D04G153800
- Gohir.D05G095700
- Gohir.D06G113500
- Gohir.D06G141700
- Gohir.D09G151300
- Gohir.D10G229400
- Gohir.D13G055900
- Gohir.D13G232800

External stimuli response > pathogen > pattern-triggered immunity (PTI) network > bacterial elicitor response > protein kinase (BSK1) (7):
Gohir.A01G173300, Gohir.A02G083800, Gohir.A05G180300, Gohir.A12G034100, Gohir.D01G164900, Gohir.D05G183300, Gohir.D12G038400

External stimuli response > pathogen > pattern-triggered immunity (PTI) network > bacterial elicitor response > protein kinase (PCRK) (12):
Gohir.A04G072800, Gohir.A05G095300, Gohir.A05G294900, Gohir.A09G148400, Gohir.A10G204300, Gohir.A13G227248, Gohir.D04G111700, Gohir.D05G095600, Gohir.D05G295500, Gohir.D09G144200, Gohir.D10G212300, Gohir.D13G232700
